Glycerophospholipid metabolism in Thermococcus barophilus MP

Class: Membrane lipid metabolism. Proteins placed by automatic annotation (unreviewed entries).

Member: geranylgeranylglycerol-phosphate geranylgeranyltransferase (EC 2.5.1.42). Genes: TERMP_02000 (F0LLE5)
  sn-3-O-(geranylgeranyl)glycerol 1-phosphate + (2E,6E,10E)-geranylgeranyl diphosphate = 2,3-bis-O-(geranylgeranyl)-sn-glycerol 1-phosphate + diphosphate [RHEA:18109]
Member: sn-glycerol-1-phosphate dehydrogenase (EC 1.1.1.261). Genes: egsA (TERMP_01044, F0LMP1)
  sn-glycerol 1-phosphate + NAD(+) = dihydroxyacetone phosphate + NADH + H(+) [RHEA:21412]
  sn-glycerol 1-phosphate + NADP(+) = dihydroxyacetone phosphate + NADPH + H(+) [RHEA:21416]
Member: phosphoglycerol geranylgeranyltransferase (EC 2.5.1.41). Genes: TERMP_01020 (F0LML7)
  sn-glycerol 1-phosphate + (2E,6E,10E)-geranylgeranyl diphosphate = sn-3-O-(geranylgeranyl)glycerol 1-phosphate + diphosphate [RHEA:23404]
Member: CDP-2,3-bis-(O-geranylgeranyl)-sn-glycerol synthase (EC 2.7.7.67). Genes: carS (TERMP_01811, F0LK74)
  2,3-bis-O-(geranylgeranyl)-sn-glycerol 1-phosphate + CTP + H(+) = CDP-2,3-bis-O-(geranylgeranyl)-sn-glycerol + diphosphate [RHEA:25690]
Member. Genes: TERMP_00654 (F0LKQ2)
  a 2,3-bis-O-phytanyl-sn-glycerol 1-phospholipid + 8 A = a 2,3-bis-O-(geranylgeranyl)-sn-glycerol 1-phospholipid + 8 AH2 [RHEA:64376]
  CDP-2,3-bis-O-(geranylgeranyl)-sn-glycerol + 8 AH2 = CDP-2,3-bis-O-(phytanyl)-sn-glycerol + 8 A [RHEA:84207]
  archaetidylserine + 8 AH2 = 2,3-bis-O-phytanyl-sn-glycero-3-phospho-L-serine + 8 A [RHEA:84215]
  2,3-bis-O-(phytanyl)-sn-glycerol 1-phosphate + 8 A = 2,3-bis-O-(geranylgeranyl)-sn-glycerol 1-phosphate + 8 AH2 [RHEA:64368]
